RNA biosynthesis > RNA polymerase II-dependent transcription > transcription termination > helicase (SEN1)
Asparagus officinalis, MapMan bin assignment (PLAZA 5.0)

Identifier: 15.3.6.1
Parent bin: RNA biosynthesis > RNA polymerase II-dependent transcription > transcription termination

Genes assigned to this bin (1):
- evm.TU.AsparagusV1_05.769.V1.1
